AGORA2 Anaerosalibacter massiliensis ND1: Terpenoid backbone biosynthesis
Organism: Anaerosalibacter massiliensis ND1
11 reactions and 5 genes.

1. 1-deoxy-D-xylulose 5-phosphate synthase, EC 4.1.3.37
   Glyceraldehyde 3-phosphate + H+ + Pyruvate → CO2 + 1-deoxy-D-xylulose 5-phosphate  (cytosol)
   MetaNetX MNXR55306

2. 1-deoxy-D-xylulose reductoisomerase, EC 1.1.1.267
   1-deoxy-D-xylulose 5-phosphate + H+ + NADPH → 2-C-methyl-D-erythritol 4-phosphate + NADP+  (cytosol)

3. 2-C-methyl-D-erythritol 4-phosphate cytidylyltransferase, EC 2.7.7.60
   2-C-methyl-D-erythritol 4-phosphate + CTP + H+ → 4-(cytidine 5-diphospho)-2-C-methyl-D-erythritol + Diphosphate  (cytosol)
   Genes: BN1059_RS11690
   MetaNetX MNXR69431

4. 4-(cytidine 5-diphospho)-2-C-methyl-D-erythritol kinase, EC 2.7.1.148
   4-(cytidine 5-diphospho)-2-C-methyl-D-erythritol + ATP → 2-phospho-4-(cytidine 5-diphospho)-2-C-methyl-D-erythritol + ADP + H+  (cytosol)
   Genes: BN1059_RS02875
   MetaNetX MNXR1102

5. 2-C-methyl-D-erythritol 2,4-cyclodiphosphate synthase, EC 4.6.1.12
   2-phospho-4-(cytidine 5-diphospho)-2-C-methyl-D-erythritol → 2-C-methyl-D-erythritol 2,4-cyclodiphosphate + CMP  (cytosol)
   Genes: BN1059_RS11685
   MetaNetX MNXR3474

6. 2C-methyl-D-erythritol 2,4 cyclodiphosphate dehydratase, EC 1.17.7.1
   2-C-methyl-D-erythritol 2,4-cyclodiphosphate + NADH → 1-hydroxy-2-methyl-2-(E)-butenyl 4-diphosphate + H2O + NAD+  (cytosol)
   Genes: BN1059_RS10305
   MetaNetX MNXR55700

7. 1-hydroxy-2-methyl-2-(E)-butenyl 4-diphosphate reductase (dmpp), EC 1.17.1.2
   1-hydroxy-2-methyl-2-(E)-butenyl 4-diphosphate + H+ + NADH → Dimethylallyl diphosphate + H2O + NAD+  (cytosol)
   MetaNetX MNXR68731

8. geranylgeranyltranstransferase, EC 2.5.1.81
   2-trans,6-trans,10-trans-geranylgeranyl diphosphate(3-) + Isopentenyl diphosphate → all-trans-Pentaprenyl diphosphate + Diphosphate  (cytosol)
   Genes: BN1059_RS08510
   MetaNetX MNXR71442

9. trans-pentaprenyltranstransferase, EC 2.5.1.90
   Isopentenyl diphosphate + all-trans-Pentaprenyl diphosphate → all-trans-Hexaprenyl diphosphate + Diphosphate  (cytosol)
   Genes: BN1059_RS08510
   MetaNetX MNXR74519

10. trans-hexaprenyltranstransferase, EC 2.5.1.30
   all-trans-Hexaprenyl diphosphate + Isopentenyl diphosphate → all-trans-Heptaprenyl diphosphate + Diphosphate  (cytosol)
   Genes: BN1059_RS08510 and unknown gene
   MetaNetX MNXR69238

11. all-trans-Heptaprenyltransferase, EC 2.5.1.90
   all-trans-Heptaprenyl diphosphate + Isopentenyl diphosphate → all-trans-Octaprenyl diphosphate + Diphosphate  (cytosol)
   MetaNetX MNXR74518

Genes: BN1059_RS02875, BN1059_RS08510, BN1059_RS10305, BN1059_RS11685, BN1059_RS11690